Thiosulfate disproportionation III (rhodanese)

Organism: Eucalyptus grandis
Source: Plant Reactome R-EGR-1119581; GO: sulfur compound metabolic process (GO:0006790)

Inferred computationally, by protein orthology, from the curated rice pathway; names of forms and residue numbers follow that pathway's proteins.

Part of: Inorganic nutrients metabolism

Steps:

Reaction 1: thiosulfate+hydrogen cyanide->sulfite+thiocyanate
HCN + thiosulfate -> H2SO3 + thiocyanate
Compartment: cytosol
Catalyst: LOC104451026, thiosulfate-cyanide sulfurtransferase activity (EC 2.8.1.1)
Where:
  HCN = hydrogen cyanide
  H2SO3 = sulfurous acid

Genes (1): LOC104451026